Organism: Manihot esculenta
Source: MapMan bin assignment (MapMan store resource 540)

Genes assigned to this bin (1):
- LOC110610598 (50S ribosomal protein L20)

MapMan bin: Protein biosynthesis > organelle machinery > mitochondrial ribosome biogenesis > large ribosomal subunit proteome > component bL20m
Identifier: 17.6.1.2.18
Parent bin: Protein biosynthesis > organelle machinery > mitochondrial ribosome biogenesis > large ribosomal subunit proteome
